Pathway: Aminoacyl-tRNA biosynthesis - Streptomyces rutgersensis
KEGG pathway srug00970
Organism: Streptomyces rutgersensis (Prokaryotes > Bacteria > Actinomycetota > Streptomyces)
Genes are placed on KEGG's reference pathway by orthology. The organism may not use every step.
Class: Genetic Information Processing > Translation

Reactions
- L-Asparaginyl-tRNA(Asn) => L-Aspartyl-tRNA(Asn). L-Asparaginyl-tRNA(Asn) + L-Glutamate + Orthophosphate + ADP <=> L-Aspartyl-tRNA(Asn) + L-Glutamine + ATP + H2O (R04212, EC 6.3.5.6). Catalysed by aspartyl-tRNA(Asn)/glutamyl-tRNA(Gln) amidotransferase subunit A: F0345_19475, gatA (F0345_21410); aspartyl-tRNA(Asn)/glutamyl-tRNA(Gln) amidotransferase subunit B: gatB (F0345_21420); aspartyl-tRNA(Asn)/glutamyl-tRNA(Gln) amidotransferase subunit C: gatC (F0345_21405).
- Glutaminyl-tRNA => L-Glutamyl-tRNA(Gln). Glutaminyl-tRNA + L-Glutamate + Orthophosphate + ADP <=> L-Glutamyl-tRNA(Gln) + L-Glutamine + ATP + H2O (R03905, EC 6.3.5.7). Catalysed by aspartyl-tRNA(Asn)/glutamyl-tRNA(Gln) amidotransferase subunit A: F0345_19475, gatA; aspartyl-tRNA(Asn)/glutamyl-tRNA(Gln) amidotransferase subunit B: gatB; aspartyl-tRNA(Asn)/glutamyl-tRNA(Gln) amidotransferase subunit C: gatC.
- L-Glutamate => L-Glutamyl-tRNA(Glu). tRNA(Glu) + L-Glutamate + ATP <=> L-Glutamyl-tRNA(Glu) + Diphosphate + AMP (R05578, EC 6.1.1.17). Catalysed by glutamyl-tRNA synthetase: F0345_21685.

Other genes on the map
- F0345_08100: tRNA-Ala [K14218]
- F0345_08115: tRNA-Ala [K14218]
- F0345_14045: tRNA-Ala [K14218]
- F0345_17590: tRNA-Ala [K14218]
- F0345_08670: tRNA-Arg [K14219]
- F0345_14695: tRNA-Arg [K14219]
- F0345_17355: tRNA-Arg [K14219]
- F0345_20660: tRNA-Arg [K14219]
- F0345_07700: tRNA-Asn [K14220]
- F0345_07705: tRNA-Asn [K14220]
- F0345_15000: tRNA-Asp [K14221]
- F0345_15015: tRNA-Asp [K14221]
- F0345_03745: tRNA-Cys [K14222]
- F0345_19050: tRNA-Cys [K14222]
- F0345_17970: tRNA-Gln [K14223]
- F0345_21710: tRNA-Gln [K14223]
- F0345_15020: tRNA-Glu [K14224]
- F0345_21700: tRNA-Glu [K14224]
- F0345_21705: tRNA-Glu [K14224]
- F0345_21715: tRNA-Glu [K14224]
- F0345_03740: tRNA-Gly [K14225]
- F0345_08295: tRNA-Gly [K14225]
- F0345_13510: tRNA-Gly [K14225]
- F0345_14910: tRNA-Gly [K14225]
- F0345_14935: tRNA-Gly [K14225]
- F0345_14940: tRNA-Gly [K14225]
- F0345_09015: tRNA-His [K14226]
- F0345_14090: tRNA-Ile [K14227]
- F0345_04475: tRNA-Leu [K14228]
- F0345_05755: tRNA-Leu [K14228]
- F0345_13960: tRNA-Leu [K14228]
- F0345_19270: tRNA-Leu [K14228]
- F0345_25425: tRNA-Leu [K14228]
- F0345_15045: tRNA-Lys [K14229]
- F0345_19415: tRNA-Lys [K14229]
- F0345_19435: tRNA-Lys [K14229]
- F0345_19510: tRNA-Lys [K14229]
- F0345_07710: tRNA-Ile [K14230]
- F0345_10950: tRNA-Met [K14230]
- F0345_15070: tRNA-Met [K14230]
- F0345_16045: tRNA-Met [K14230]
- F0345_20105: tRNA-Met [K14230]
- F0345_20115: tRNA-Met [K14230]
- F0345_15010: tRNA-Phe [K14231]
- F0345_08290: tRNA-Pro [K14232]
- F0345_12865: tRNA-Pro [K14232]
- F0345_25920: tRNA-Pro [K14232]
- F0345_26065: tRNA-Pro [K14232]
- F0345_14560: tRNA-Ser [K14233]
- F0345_14690: tRNA-Ser [K14233]
- F0345_14760: tRNA-Ser [K14233]
- F0345_14875: tRNA-Ser [K14233]
- F0345_10955: tRNA-Thr [K14234]
- F0345_12655: tRNA-Thr [K14234]
- F0345_16015: tRNA-Thr [K14234]
- F0345_22405: tRNA-Thr [K14234]
- F0345_10910: tRNA-Trp [K14235]
- F0345_10970: tRNA-Tyr [K14236]
- F0345_03685: tRNA-Val [K14237]
- F0345_03695: tRNA-Val [K14237]
- F0345_03750: tRNA-Val [K14237]
- F0345_03755: tRNA-Val [K14237]
- F0345_03760: tRNA-Val [K14237]
- F0345_07340: tRNA-Val [K14237]
